Pathway: Sulfoquinovose metabolism - Rhododendron vialii
KEGG pathway rvl00566
Organism: Rhododendron vialii (Eukaryotes > Plants > Eudicots > Heath family)
The steps and any description are KEGG's general ones. This genome's genes are matched to them by orthology.

Sulfoquinovosyldiacylglycerol (SQDG) biosynthesis, glucose-1P => SQDG (module M01048, complete in this genome):
1) D-Glucose 1-phosphate => UDP-glucose. UTP + D-Glucose 1-phosphate <=> Diphosphate + UDP-glucose (R00289, EC 2.7.7.9). Catalysed by UTP---glucose-1-phosphate uridylyltransferase: 131300979.
2) UDP-glucose => UDP-6-sulfoquinovose. UDP-glucose + Sulfite <=> UDP-6-sulfoquinovose + H2O (R05775, EC 3.13.1.1). Catalysed by UDP-sulfoquinovose synthase: 131333687.
3) UDP-6-sulfoquinovose + 1,2-Diacyl-sn-glycerol => Sulfoquinovosyldiacylglycerol. UDP-6-sulfoquinovose + 1,2-Diacyl-sn-glycerol <=> Sulfoquinovosyldiacylglycerol + UDP (R06867). Catalysed by sulfoquinovosyltransferase: 131324826, 131326299.

Further reactions:
* (2R)-3-Sulfolactate <=> 3-Sulfopyruvate. (2R)-3-Sulfolactate + NAD+ <=> 3-Sulfopyruvate + NADH + H+ (R07136, EC 1.1.1.37). Catalysed by malate dehydrogenase: 131315513, 131331767, 131331768; malate dehydrogenase: 131304207, 131307258, 131323386, 131325985, 131331547.

Modules complete in this genome:
* Sulfoquinovosyldiacylglycerol (SQDG) biosynthesis, glucose-1P => SQDG (M01048)
